IMP biosynthesis via salvage pathway in Virgibacillus salinus

Class: Purine metabolism. Proteins placed by automatic annotation (unreviewed entries).

Sub-pathway: IMP from hypoxanthine
Step 1 of 1: hypoxanthine phosphoribosyltransferase (EC 2.4.2.8). Genes: SAMN05216231_0012 (A0A1H0XMT2)
  GMP + diphosphate = guanine + 5-phospho-alpha-D-ribose 1-diphosphate [RHEA:25424]
  IMP + diphosphate = hypoxanthine + 5-phospho-alpha-D-ribose 1-diphosphate [RHEA:17973]
